Valine Biosynthesis (PW684628)

Organism: Bacteroides fluxus YIT 12057
Category: Metabolic
Propagated by homology from PW000812

Description:
The pathway of valine biosynthesis starts with pyruvic acid interacting with a hydrogen ion through a acetolactate synthase / acetohydroxybutanoate synthase or a acetohydroxybutanoate synthase / acetolactate synthase resulting in the release of carbon dioxide and (S)-2-acetolactate. The latter compound then interacts with a hydrogen ion through an NADPH driven acetohydroxy acid isomeroreductase resulting in the release of a NADP and an (R) 2,3-dihydroxy-3-methylvalerate. The latter compound is then dehydrated by a dihydroxy acid dehydratase resulting in the release of water and isovaleric acid. Isovaleric acid interacts with an L-glutamic acid through a Valine Transaminase resulting in a oxoglutaric acid and an L-valine. L-valine is then transported into the periplasmic space through a L-valine efflux transporter.

Proteins:
Ketol-acid reductoisomerase; Pyruvate dehydrogenase

Genes in the diagram:
HMPREF9446_01162, HMPREF9446_01161

Compounds and other labels in the diagram:
(R)-2,3-Dihydroxy-isovalerate; (S)-2-Acetolactate; Carbon dioxide; Hydrogen Ion; Isovaleric acid; L-Glutamic acid; L-Valine; NADP; NADPH; Oxoglutaric acid; Pyruvic acid; Water

Reactions among these elements:
1. 2 Pyruvic acid => (S)-2-Acetolactate + Carbon dioxide; catalyst: acetolactate synthase